L-arginine biosynthesis in Streptococcus symci

Class: Amino-acid biosynthesis. Proteins placed by automatic annotation (unreviewed entries).

Sub-pathway: carbamoyl phosphate from bicarbonate
Step 1 of 1: carbamoyl-phosphate synthase (glutamine-hydrolyzing) (EC 6.3.5.5). Genes: carA (FJN11_03270, A0A501PDS1)
  hydrogencarbonate + L-glutamine + 2 ATP + H2O = carbamoyl phosphate + L-glutamate + 2 ADP + phosphate + 2 H(+) [RHEA:18633]
  L-glutamine + H2O = L-glutamate + NH4(+) [RHEA:15889]
Step 1 of 1: carbamoyl-phosphate synthase (glutamine-hydrolyzing) (EC 6.3.5.5); carbamoyl-phosphate synthase (ammonia) (EC 6.3.4.16). Genes: carB (FJN11_03280, A0A501PEY8)
  hydrogencarbonate + L-glutamine + 2 ATP + H2O = carbamoyl phosphate + L-glutamate + 2 ADP + phosphate + 2 H(+) [RHEA:18633]
  hydrogencarbonate + NH4(+) + 2 ATP = carbamoyl phosphate + 2 ADP + phosphate + 2 H(+) [RHEA:18029]

Not placed at a step:
Other members. Genes: argR (FJN11_05045, A0A501P9P1), argR (FJN11_00715, A0A501PDN8), argR (FJN11_04070, A0A501PE75)
